A KEGG organism pathway
Organism: Micromonospora endophytica (Prokaryotes > Bacteria > Actinomycetota > Micromonospora)
Derived from the reference map by orthology, which does not show that the pathway is active here.
Only part of this genome's gene assignments is listed here.

Reactions:
Chorismate => 2-Amino-2-deoxyisochorismate. 2-Amino-2-deoxyisochorismate + L-Glutamate <=> Chorismate + L-Glutamine (R08956, EC 2.6.1.86). Catalysed by 2-amino-4-deoxychorismate synthase: phzE1 (Jiend_49390).
(5S,6S)-6-Amino-5-hydroxycyclohexa-1,3-diene-1-carboxylate <=> (1R,6S)-6-Amino-5-oxocyclohex-2-ene-1-carboxylate (R09707, EC 5.3.3.17). Catalysed by trans-2,3-dihydro-3-hydroxyanthranilate isomerase: Jiend_21670.
Chorismate => Anthranilate. Chorismate + L-Glutamine <=> Anthranilate + Pyruvate + L-Glutamate (R00986, EC 4.1.3.27). Catalysed by anthranilate synthase component I: Jiend_46310.

This pathway is Phenazine biosynthesis - Micromonospora endophytica.
KEGG pathway meno00405
Class: Metabolism > Biosynthesis of other secondary metabolites
